A KEGG organism pathway
Organism: Mycolicibacillus koreensis (Prokaryotes > Bacteria > Actinomycetota > Mycolicibacillus)
Projected from a reference pathway through KEGG orthologs, so not all of it need apply to this organism.

[Reactions]
- Perillyl aldehyde => Perillic acid. Perillyl aldehyde + H2O + NAD+ <=> Perillic acid + NADH + H+ (R06366, EC 1.2.1.3). Catalysed by aldehyde dehydrogenase (NAD+): MKOR_28660, MKOR_36500, MKOR_37020.
- Limonene-1,2-epoxide => Limonene-1,2-diol. Limonene-1,2-epoxide + H2O <=> Limonene-1,2-diol (R05784, EC 3.3.2.8). Catalysed by limonene-1,2-epoxide hydrolase: MKOR_15520.
- (4S)-Limonene-1,2-epoxide => (1R,2R,4S)-Limonene-1,2-diol. (4S)-Limonene-1,2-epoxide + H2O <=> (1R,2R,4S)-Limonene-1,2-diol (R09387, EC 3.3.2.8). Catalysed by limonene-1,2-epoxide hydrolase: MKOR_15520.

The pathway described above: Limonene and pinene degradation - Mycolicibacillus koreensis
KEGG pathway mkr00903
Class: Metabolism > Metabolism of terpenoids and polyketides
